Organism: Aristaeella lactis WTE2008, genome GCF_018118585.1 (Clostridia); 1 of 1 orthologous groups of one pathway present.

- Eda, 2-keto-3-deoxy-6-phosphogluconate aldolase (COG0800; EC 4.1.2.14): JYE50_RS14015 (WP_084096213.1, 212 aa)

Pathway or system: Entner-Doudoroff pathway.
